# Naphthalene degradation - Brevundimonas vancanneytii
KEGG pathway bvy00626
Organism: Brevundimonas vancanneytii (Prokaryotes > Bacteria > Alphaproteobacteria > Brevundimonas)
Genes are placed on KEGG's reference pathway by orthology. The organism may not use every step.
Class: Metabolism > Xenobiotics biodegradation and metabolism

Reactions
- 1-Hydroxymethylnaphthalene => 1-Naphthaldehyde. 1-Hydroxymethylnaphthalene + NAD+ <=> 1-Naphthaldehyde + NADH + H+ (R06917, EC 1.1.1.1). Catalysed by S-(hydroxymethyl)glutathione dehydrogenase / alcohol dehydrogenase: flhA_1 (NCTC9239_00465); alcohol dehydrogenase, propanol-preferring: adhT (NCTC9239_02618).
- (2-Naphthyl)methanol => 2-Naphthaldehyde. (2-Naphthyl)methanol + NAD+ <=> 2-Naphthaldehyde + NADH + H+ (R06927, EC 1.1.1.1). Catalysed by S-(hydroxymethyl)glutathione dehydrogenase / alcohol dehydrogenase: flhA_1; alcohol dehydrogenase, propanol-preferring: adhT.
